Pathway: Aminobenzoate degradation - Phyllobacterium zundukense
KEGG pathway pht00627
Organism: Phyllobacterium zundukense (Prokaryotes > Bacteria > Alphaproteobacteria > Phyllobacterium)
Projected from a reference pathway through KEGG orthologs, so not all of it need apply to this organism.
Class: Metabolism > Xenobiotics biodegradation and metabolism

## Reactions
* Benzoyl phosphate => Benzoate. Benzoyl phosphate + H2O <=> Benzoate + Orthophosphate (R01421, EC 3.6.1.7). Catalysed by acylphosphatase: BLM14_24100.
* Crotonoyl-CoA => (S)-3-Hydroxybutanoyl-CoA. (S)-3-Hydroxybutanoyl-CoA <=> Crotonoyl-CoA + H2O (R03026, EC 4.2.1.17). Catalysed by enoyl-CoA hydratase: BLM14_15510.
* Benzonitrile => Benzamide. Benzonitrile + H2O <=> Benzamide (R05596, EC 4.2.1.84). Catalysed by nitrile hydratase subunit alpha: BLM14_05135; nitrile hydratase subunit beta: BLM14_05140.
* Benzamide => Benzoate. Benzamide + H2O <=> Benzoate + Ammonia (R05590, EC 3.5.1.4). Catalysed by amidase: BLM14_03080.
